Membrane Lipid Metabolism in Nocardia arthritidis NBRC 100137
Subsystem of EMBL GEMs Nocardia arthritidis NBRC 100137, a genome-scale metabolic model of Nocardia arthritidis NBRC 100137. It holds 50 reactions and 37 genes.
The model file names no subsystems; reactions are grouped by the subsystem or pathway that their identifiers have in BiGG, VMH, KEGG or MetaCyc, so a group may be only a fragment of its pathway.

- Butanoyl-CoA + FAD ⇌ Crotonoyl-CoA + FADH2 in the cytosol. Acyl-CoA dehydrogenase (butanoyl-CoA) (EC 1.3.99.3), encoded by WP_063049809.1 or WP_063050202.1 or WP_063051738.1 or WP_063051768.1 or WP_063052796.1 or WP_063052797.1 or WP_063053334.1.
- (S)-3-Hydroxybutanoyl-CoA ⇌ Crotonoyl-CoA + H2O in the cytosol. 3-hydroxyacyl-CoA dehydratase (3-hydroxybutanoyl-CoA) (EC 4.2.1.55), encoded by WP_063048590.1 or WP_063049299.1 or WP_063049333.1 or WP_063050134.1 or WP_063051587.1 or WP_063051771.1 or WP_063052486.1 or WP_063052488.1 or WP_063052770.1 or WP_063052901.1.
- FAD + Hexanoyl-CoA (n-C6:0CoA) ⇌ FADH2 + Trans-Hex-2-enoyl-CoA in the cytosol. Acyl-CoA dehydrogenase (hexanoyl-CoA) (EC 1.3.99.3), encoded by WP_063049809.1 or WP_063050202.1 or WP_063051738.1 or WP_063051768.1 or WP_063052796.1 or WP_063052797.1 or WP_063053334.1.
- (S)-3-Hydroxyhexanoyl-CoA ⇌ H2O + Trans-Hex-2-enoyl-CoA in the cytosol. 3-hydroxyacyl-CoA dehydratase (3-hydroxyhexanoyl-CoA) (EC 4.2.1.74), encoded by WP_063049299.1 or WP_063049333.1 or WP_063050134.1 or WP_063051587.1 or WP_063051771.1 or WP_063052398.1 or WP_063052486.1 or WP_063052488.1 or WP_063052770.1 or WP_063052901.1.
- FAD + Octanoyl-CoA (n-C8:0CoA) ⇌ FADH2 + Trans-Oct-2-enoyl-CoA in the cytosol. Acyl-CoA dehydrogenase (octanoyl-CoA) (EC 1.3.99.3), encoded by WP_063049809.1 or WP_063050202.1 or WP_063051738.1 or WP_063052796.1 or WP_063052797.1 or WP_063053334.1.
- (S)-3-Hydroxyoctanoyl-CoA ⇌ H2O + Trans-Oct-2-enoyl-CoA in the cytosol. 3-hydroxyacyl-CoA dehydratase (3-hydroxyoctanoyl-CoA) (EC 4.2.1.74), encoded by WP_063049299.1 or WP_063049333.1 or WP_063050134.1 or WP_063051587.1 or WP_063051771.1 or WP_063052398.1 or WP_063052486.1 or WP_063052488.1 or WP_063052770.1 or WP_063052901.1.
- Dodecanoyl-CoA (n-C12:0CoA) + FAD → Trans-Dodec-2-enoyl-CoA + FADH2 in the cytosol. Acyl-CoA dehydrogenase (dodecanoyl-CoA) (EC 1.3.99.3), encoded by WP_063049809.1 or WP_063050202.1 or WP_063051738.1 or WP_063052796.1 or WP_063052797.1 or WP_063053334.1.
- (S)-3-Hydroxydodecanoyl-CoA ⇌ Trans-Dodec-2-enoyl-CoA + H2O in the cytosol. 3-hydroxyacyl-CoA dehydratase (3-hydroxydodecanoyl-CoA) (EC 4.2.1.74), encoded by WP_063049299.1 or WP_063049333.1 or WP_063050134.1 or WP_063051587.1 or WP_063051771.1 or WP_063052486.1 or WP_063052488.1 or WP_063052770.1 or WP_063052901.1.
- FAD + Tetradecanoyl-CoA (n-C14:0CoA) ⇌ FADH2 + Trans-Tetradec-2-enoyl-CoA in the cytosol. Acyl-CoA dehydrogenase (tetradecanoyl-CoA) (EC 1.3.99.3), encoded by WP_063049809.1 or WP_063050202.1 or WP_063051738.1 or WP_063052796.1 or WP_063052797.1 or WP_063053334.1.
- Tetradecenoyl-CoA (n-C14:1CoA) ⇌ Trans-Tetradec-2-enoyl-CoA in the cytosol. 3-cis-2-trans-enoyl-CoA isomerase (EC 5.3.3.8), encoded by WP_063049299.1 or WP_063049333.1 or WP_063050134.1 or WP_063051587.1 or WP_063052486.1 or WP_063052488.1 or WP_063052770.1 or WP_063052901.1.
- (S)-3-Hydroxytetradecanoyl-CoA ⇌ H2O + Trans-Tetradec-2-enoyl-CoA in the cytosol. 3-hydroxyacyl-CoA dehydratase (3-hydroxytetradecanoyl-CoA) (EC 4.2.1.74), encoded by WP_063049299.1 or WP_063049333.1 or WP_063050134.1 or WP_063051587.1 or WP_063051771.1 or WP_063052398.1 or WP_063052486.1 or WP_063052488.1 or WP_063052770.1 or WP_063052901.1.
- FAD + Stearoyl-CoA (n-C18:0CoA) ⇌ FADH2 + Trans-Octadec-2-enoyl-CoA in the cytosol. Acyl-CoA dehydrogenase (octadecanoyl-CoA), encoded by WP_063049809.1 or WP_063050202.1 or WP_063051738.1 or WP_063052796.1 or WP_063052797.1 or WP_063053334.1.
- Octadecenoyl-CoA (n-C18:1CoA) ⇌ Trans-Octadec-2-enoyl-CoA in the cytosol. 3-cis-2-trans-enoyl-CoA isomerase (EC 5.3.3.8), encoded by WP_063049299.1 or WP_063049333.1 or WP_063050134.1 or WP_063051587.1 or WP_063052486.1 or WP_063052488.1 or WP_063052770.1 or WP_063052901.1.
- (S)-3-Hydroxyoctadecanoyl-CoA ⇌ H2O + Trans-Octadec-2-enoyl-CoA in the cytosol. 3-hydroxyacyl-CoA dehydratase (3-hydroxyoctadecanoyl-CoA) (EC 4.2.1.134), encoded by WP_063049299.1 or WP_063049333.1 or WP_063050134.1 or WP_063051587.1 or WP_063052486.1 or WP_063052488.1 or WP_063052770.1 or WP_063052901.1.
- Hexadecenoyl-CoA (n-C16:1CoA) ⇌ Trans-Hexadec-2-enoyl-CoA in the cytosol. 3-cis-2-trans-enoyl-CoA isomerase (EC 5.3.3.8), encoded by WP_063049299.1 or WP_063049333.1 or WP_063050134.1 or WP_063051587.1 or WP_063052486.1 or WP_063052488.1 or WP_063052770.1 or WP_063052901.1.
- FAD + Palmitoyl-CoA (n-C16:0CoA) ⇌ FADH2 + Trans-Hexadec-2-enoyl-CoA in the cytosol. Acyl-CoA dehydrogenase (hexadecanoyl-CoA) (EC 1.3.99.3), encoded by WP_063049809.1 or WP_063050202.1 or WP_063051738.1 or WP_063052796.1 or WP_063052797.1 or WP_063053334.1.
- (S)-3-Hydroxyhexadecanoyl-CoA ⇌ H2O + Trans-Hexadec-2-enoyl-CoA in the cytosol. 3-hydroxyacyl-CoA dehydratase (3-hydroxyhexadecanoyl-CoA) (EC 4.2.1.74), encoded by WP_063049299.1 or WP_063049333.1 or WP_063050134.1 or WP_063051587.1 or WP_063051771.1 or WP_063052398.1 or WP_063052486.1 or WP_063052488.1 or WP_063052770.1 or WP_063052901.1.
- 2 Acetyl-CoA ⇌ Acetoacetyl-CoA + CoA in the cytosol. Acetyl-CoA C-acetyltransferase (EC 2.3.1.9), encoded by WP_063048649.1 or WP_063049452.1 or WP_063050932.1 or WP_063051190.1 or WP_063051471.1 or WP_063051535.1 or WP_063051938.1 or WP_063053278.1 or WP_063053981.1.
- Acetoacetyl-CoA + H+ + NADH ⇌ (S)-3-Hydroxybutanoyl-CoA + NAD+ in the cytosol. 3-hydroxyacyl-CoA dehydrogenase (acetoacetyl-CoA) (EC 1.1.1.35), encoded by WP_063052770.1.
- (S)-3-Hydroxybutanoyl-CoA + NAD+ → Acetoacetyl-CoA + H+ + NADH in the cytosol. 3-hydroxyacyl-CoA dehydrogenase (acetoacetyl-CoA) (EC 1.1.1.35), encoded by WP_063049832.1 or WP_063051587.1 or WP_063052770.1.
- Acetoacetyl-CoA + CoA → 2 Acetyl-CoA in the cytosol. 3-ketoacyl-CoA thiolase (EC 2.3.1.9), encoded by WP_063051938.1 or WP_063053278.1.
- Acetyl-CoA + Butanoyl-CoA ⇌ 3-Oxohexanoyl-CoA + CoA in the cytosol. Acetyl-CoA C-acyltransferase (butanoyl-CoA) (r) (EC 2.3.1.9), encoded by WP_063048649.1 or WP_063049452.1 or WP_063050932.1 or WP_063051190.1 or WP_063051938.1 or WP_063053278.1.
- 3-Oxohexanoyl-CoA + H+ + NADH ⇌ (S)-3-Hydroxyhexanoyl-CoA + NAD+ in the cytosol. 3-hydroxyacyl-CoA dehydrogenase (3-oxohexanoyl-CoA) (EC 1.1.1.35), encoded by WP_063052770.1.
- (S)-3-Hydroxyhexanoyl-CoA + NAD+ → 3-Oxohexanoyl-CoA + H+ + NADH in the cytosol. 3-hydroxyacyl-CoA dehydrogenase (3-oxohexanoyl-CoA) (EC 1.1.1.35), encoded by WP_063049832.1 or WP_063051587.1 or WP_063052770.1.
- Acetyl-CoA + Hexanoyl-CoA (n-C6:0CoA) ⇌ 3-Oxooctanoyl-CoA + CoA in the cytosol. Acetyl-CoA C-acyltransferase (hexanoyl-CoA) (r) (EC 2.3.1.9), encoded by WP_063048649.1 or WP_063049452.1 or WP_063050932.1 or WP_063051190.1 or WP_063051938.1 or WP_063053278.1.
- 3-Oxooctanoyl-CoA + H+ + NADH ⇌ (S)-3-Hydroxyoctanoyl-CoA + NAD+ in the cytosol. 3-hydroxyacyl-CoA dehydrogenase (3-oxooctanoyl-CoA) (EC 1.1.1.35), encoded by WP_063052770.1.
- (S)-3-Hydroxyoctanoyl-CoA + NAD+ → 3-Oxooctanoyl-CoA + H+ + NADH in the cytosol. 3-hydroxyacyl-CoA dehydrogenase (3-oxooctanoyl-CoA) (EC 1.1.1.35), encoded by WP_063049832.1 or WP_063051587.1 or WP_063052770.1.
- Acetyl-CoA + Octanoyl-CoA (n-C8:0CoA) ⇌ 3-Oxodecanoyl-CoA + CoA in the cytosol. Acetyl-CoA C-acyltransferase (octanoyl-CoA) (r) (EC 2.3.1.9), encoded by WP_063048649.1 or WP_063049452.1 or WP_063050932.1 or WP_063051190.1 or WP_063051938.1 or WP_063053278.1.
- 3-Oxodecanoyl-CoA + H+ + NADH ⇌ (S)-3-Hydroxydecanoyl-CoA + NAD+ in the cytosol. 3-hydroxyacyl-CoA dehydrogenase (3-oxodecanoyl-CoA) (EC 1.1.1.35), encoded by WP_063052770.1.
- (S)-3-Hydroxydecanoyl-CoA ⇌ Trans-Dec-2-enoyl-CoA + H2O in the cytosol. 3-hydroxyacyl-CoA dehydratase (3-hydroxydecanoyl-CoA) (EC 4.2.1.74), encoded by WP_063049299.1 or WP_063049333.1 or WP_063050134.1 or WP_063051587.1 or WP_063051771.1 or WP_063052398.1 or WP_063052486.1 or WP_063052488.1 or WP_063052770.1 or WP_063052901.1.
- Decanoyl-CoA (n-C10:0CoA) + FAD ⇌ Trans-Dec-2-enoyl-CoA + FADH2 in the cytosol. Acyl-CoA dehydrogenase (decanoyl-CoA) (EC 1.3.99.3), encoded by WP_063049809.1 or WP_063050202.1 or WP_063051738.1 or WP_063052796.1 or WP_063052797.1 or WP_063053334.1.
- (S)-3-Hydroxydecanoyl-CoA + NAD+ → 3-Oxodecanoyl-CoA + H+ + NADH in the cytosol. 3-hydroxyacyl-CoA dehydrogenase (3-oxodecanoyl-CoA) (EC 1.1.1.35), encoded by WP_063049832.1 or WP_063051587.1 or WP_063052770.1.
- Acetyl-CoA + Dodecanoyl-CoA (n-C12:0CoA) ⇌ 3-Oxotetradecanoyl-CoA + CoA in the cytosol. Acetyl-CoA C-acyltransferase (dodecanoyl-CoA) (r) (EC 2.3.1.9), encoded by WP_063048649.1 or WP_063049452.1 or WP_063050932.1 or WP_063051190.1 or WP_063051938.1 or WP_063053278.1.
- 3-Oxotetradecanoyl-CoA + H+ + NADH ⇌ (S)-3-Hydroxytetradecanoyl-CoA + NAD+ in the cytosol. 3-hydroxyacyl-CoA dehydrogenase (3-oxotetradecanoyl-CoA) (EC 1.1.1.35), encoded by WP_063052770.1.
- (S)-3-Hydroxytetradecanoyl-CoA + NAD+ → 3-Oxotetradecanoyl-CoA + H+ + NADH in the cytosol. 3-hydroxyacyl-CoA dehydrogenase (3-oxotetradecanoyl-CoA) (EC 1.1.1.35), encoded by WP_063049832.1 or WP_063051587.1 or WP_063052770.1.
- Acetyl-CoA + Tetradecanoyl-CoA (n-C14:0CoA) ⇌ 3-Oxohexadecanoyl-CoA + CoA in the cytosol. Acetyl-CoA C-acyltransferase (tetradecanoyl-CoA) (r) (EC 2.3.1.9), encoded by WP_063048649.1 or WP_063049452.1 or WP_063050932.1 or WP_063051190.1 or WP_063051938.1 or WP_063053278.1.
- 3-Oxohexadecanoyl-CoA + H+ + NADH ⇌ (S)-3-Hydroxyhexadecanoyl-CoA + NAD+ in the cytosol. 3-hydroxyacyl-CoA dehydrogenase (3-oxohexadecanoyl-CoA) (EC 1.1.1.35), encoded by WP_063052770.1.
- (S)-3-Hydroxyhexadecanoyl-CoA + NAD+ → 3-Oxohexadecanoyl-CoA + H+ + NADH in the cytosol. 3-hydroxyacyl-CoA dehydrogenase (3-oxohexadecanoyl-CoA) (EC 1.1.1.35), encoded by WP_063049832.1 or WP_063051587.1 or WP_063052770.1.
- 3-Oxooctadecanoyl-CoA + CoA ⇌ Acetyl-CoA + Palmitoyl-CoA (n-C16:0CoA) in the cytosol. Acetyl-CoA acyltransferase (hexadecanoyl-CoA), (r), encoded by WP_063048649.1 or WP_063049452.1 or WP_063051938.1 or WP_063053278.1.
- Acetyl-CoA + ATP + Bicarbonate → ADP + H+ + Malonyl-CoA + Phosphate in the cytosol. Acetyl-CoA carboxylase (EC 6.4.1.2), encoded by (WP_040869187.1 and WP_063048342.1) or (WP_063051731.1 and WP_063051732.1) or (WP_063051732.1 and WP_063053210.1).
- Acyl carrier protein + Malonyl-CoA ⇌ CoA + Malonyl-[acyl-carrier protein] in the cytosol. Malonyl-CoA-ACP transacylase (EC 2.3.1.86), encoded by WP_063050879.1 or WP_084466523.1.
- Acetyl-ACP + H+ + Malonyl-[acyl-carrier protein] → Acyl carrier protein + Acetoacetyl-ACP + CO2 in the cytosol. Beta-ketoacyl-ACP synthase (EC 2.3.1.86), encoded by WP_063050588.1 or WP_084466932.1.
- Acyl carrier protein + Acetyl-CoA ⇌ Acetyl-ACP + CoA in the cytosol. Acetyl-CoA ACP transacylase (EC 2.3.1.86), encoded by WP_063050588.1 or WP_084466932.1.
- Acetyl-CoA + H+ + Malonyl-[acyl-carrier protein] → Acetoacetyl-ACP + CO2 + CoA in the cytosol. Beta-ketoacyl-ACP synthase (2) (EC 2.3.1.180), encoded by WP_063050588.1 or WP_084466932.1.
- H+ + Malonyl-[acyl-carrier protein] → Acetyl-ACP + CO2 in the cytosol. Malonyl-ACP decarboxylase (EC 4.1.1.87), encoded by WP_063050588.1 or WP_084466932.1.
- 3-Oxododecanoyl-CoA + CoA → Acetyl-CoA + Decanoyl-CoA (n-C10:0CoA) in the cytosol. Acetyl-CoA C-acyltransferase (decanoyl-CoA) (r) (EC 2.3.1.9), encoded by WP_063048649.1 or WP_063049452.1 or WP_063050932.1 or WP_063051190.1 or WP_063051938.1 or WP_063053278.1.
- 3-Oxododecanoyl-CoA + H+ + NADH ⇌ (S)-3-Hydroxydodecanoyl-CoA + NAD+ in the cytosol. 3-hydroxyacyl-CoA dehydrogenase (3-oxododecanoyl-CoA) (EC 1.1.1.35), encoded by WP_063052770.1.
- (S)-3-Hydroxydodecanoyl-CoA + NAD+ → 3-Oxododecanoyl-CoA + H+ + NADH in the cytosol. 3-hydroxyacyl-CoA dehydrogenase (3-oxododecanoyl-CoA) (EC 1.1.1.35), encoded by WP_063049832.1 or WP_063051587.1 or WP_063052770.1.
- 3-Oxooctadecanoyl-CoA + H+ + NADH ⇌ (S)-3-Hydroxyoctadecanoyl-CoA + NAD+ in the cytosol. 3-hydroxyacyl-CoA dehydrogenase (3-oxooctadecanoyl-CoA), peroxisomal (EC 1.1.1.35), encoded by WP_063052770.1.
- (S)-3-Hydroxyoctadecanoyl-CoA + NAD+ → 3-Oxooctadecanoyl-CoA + H+ + NADH in the cytosol. 3-hydroxyacyl-CoA dehydrogenase (3-oxooctadecanoyl-CoA) (EC 1.1.1.35), encoded by WP_063051587.1 or WP_063052770.1.